KBase model GCF_000317065.1: Pyrimidine metabolism
Organism: Thalassoporum mexicanum PCC 7367
32 reactions and 28 genes.
The model file names no subsystems; reactions are grouped by the subsystem or pathway that their identifiers have in BiGG, VMH, KEGG or MetaCyc, so a group may be only a fragment of its pathway.

- ATP + dCDP <-> ADP + dCTP in the cytosol. ATP:dCDP phosphotransferase (EC 2.7.4.6), encoded by PSE7367_RS10880.
- H2O + H+ + Cytosine -> NH3 + Uracil in the cytosol. Cytosine aminohydrolase (EC 3.5.4.1), encoded by PSE7367_RS00430.
- Uracil + ribose-5-phosphate -> H2O + Pseudouridine 5'-phosphate in the cytosol. uracil hydro-lyase (adding D-ribose 5-phosphate;pseudouridine-5'-phosphate-forming) (EC 3.2.-.-, 4.2.1.70), encoded by (PSE7367_RS00310 and PSE7367_RS15315) or (PSE7367_RS08420 and PSE7367_RS01755 and PSE7367_RS17630).
- Uracil + PRPP -> PPi + H+ + UMP in the cytosol. UMP:diphosphate phospho-alpha-D-ribosyltransferase (EC 2.4.2.9), encoded by PSE7367_RS13015 and PSE7367_RS07600.
- GTP + Uridine <-> GDP + H+ + UMP in the cytosol. GTP:uridine 5'-phosphotransferase (EC 2.7.1.48), encoded by PSE7367_RS10730.
- ATP + Uridine <-> ADP + H+ + UMP in the cytosol. ATP:uridine 5'-phosphotransferase (EC 2.7.1.48), encoded by PSE7367_RS10730.
- ITP + Uridine <-> H+ + IDP + UMP in the cytosol. ITP:uridine 5'-phosphotransferase (EC 2.7.1.48), encoded by PSE7367_RS10730.
- ATP + H+ + UMP -> ADP + UDP in the cytosol. ATP:UMP phosphotransferase (EC 2.7.4.14, 2.7.4.22, 2.7.4.4), no gene assigned.
- Phosphate + Uridine <-> Uracil + Ribose 1-phosphate in the cytosol. Uridine:phosphate alpha-D-ribosyltransferase (EC 2.4.2.2, 2.4.2.3), encoded by PSE7367_RS07080.
- H2O + H+ + dCMP -> NH3 + dUMP in the cytosol. dCMP aminohydrolase (EC 3.5.4.12), encoded by PSE7367_RS09565.
- H2O + dUMP -> Phosphate + Deoxyuridine in the cytosol. 2'-Deoxyuridine 5'-monophosphate phosphohydrolase (EC 3.1.3.5), encoded by PSE7367_RS02665 and PSE7367_RS03160.
- 5-10-Methylenetetrahydrofolate + dUMP -> dTMP + Dihydrofolate in the cytosol. 5,10-Methylenetetrahydrofolate:dUMP C-methyltransferase (EC 2.1.1.45), no gene assigned.
- ATP + H+ + dTMP <-> ADP + dTDP in the cytosol. ATP:dTMP phosphotransferase (EC 2.7.4.12, 2.7.4.13, 2.7.4.9), encoded by PSE7367_RS10720.
- ATP + dTDP <-> ADP + TTP in the cytosol. ATP:dTDP phosphotransferase (EC 2.7.4.6), encoded by PSE7367_RS10880.
- PRPP + Orotate -> PPi + H+ + Orotidylic acid in the cytosol. Orotidine-5'-phosphate:diphosphate phospho-alpha-D-ribosyl-transferase (EC 2.4.2.10), encoded by PSE7367_RS12830 and PSE7367_RS13905.
- H+ + Orotidylic acid -> CO2 + UMP in the cytosol. orotidine-5'-phosphate carboxy-lyase (UMP-forming) (EC 4.1.1.23), encoded by PSE7367_RS13905 and PSE7367_RS13545.
- H2O + S-Dihydroorotate <-> H+ + N-Carbamoyl-L-aspartate in the cytosol. (S)-Dihydroorotate amidohydrolase (EC 3.5.2.3), encoded by PSE7367_RS11695 and PSE7367_RS14615.
- GTP + Cytidine <-> GDP + CMP + H+ in the cytosol. GTP:cytidine 5'-phosphotransferase (EC 2.7.1.-, 2.7.1.48), encoded by PSE7367_RS10730.
- ATP + dUDP <-> ADP + dUTP in the cytosol. ATP:dUDP phosphotransferase (EC 2.7.4.6), encoded by PSE7367_RS10880.
- H2O + dUTP -> PPi + 2 H+ + dUMP in the cytosol. dUTP nucleotidohydrolase (EC 3.6.1.19, 3.6.1.23), encoded by PSE7367_RS14755.
- H2O + H+ + 5-Methylcytosine -> NH3 + Thymine in the cytosol. 5-Methylcytosine aminohydrolase (EC 3.5.4.1), encoded by PSE7367_RS00430.
- H2O + 2 ATP + L-Glutamine + H2CO3 -> 2 ADP + Phosphate + L-Glutamate + 2 H+ + Carbamoylphosphate in the cytosol. hydrogen-carbonate:L-glutamine amido-ligase (ADP-forming, carbamate-phosphorylating) (EC 6.3.5.5), encoded by PSE7367_RS13985 and PSE7367_RS18335.
- L-Aspartate + Carbamoylphosphate -> Phosphate + H+ + N-Carbamoyl-L-aspartate in the cytosol. Carbamoyl-phosphate:L-aspartate carbamoyltransferase (EC 2.1.3.2), encoded by PSE7367_RS04655.
- ATP + Cytidine <-> ADP + CMP + H+ in the cytosol. ATP:cytidine 5'-phosphotransferase (EC 2.7.1.-, 2.7.1.213, 2.7.1.48), encoded by PSE7367_RS10730.
- ATP + UDP <-> ADP + UTP in the cytosol. ATP:UDP phosphotransferase (EC 2.7.4.6), encoded by PSE7367_RS10880.
- UTP + Cytidine <-> UDP + CMP + H+ in the cytosol. UTP:cytidine 5'-phosphotransferase (EC 2.7.1.48), encoded by PSE7367_RS10730.
- ATP + NH3 + UTP -> ADP + Phosphate + CTP + 2 H+ in the cytosol. UTP:ammonia ligase(ADP-forming) (EC 6.3.4.2), no gene assigned.
- ATP + CDP <-> ADP + CTP in the cytosol. ATP:CDP phosphotransferase (EC 2.7.4.6), encoded by PSE7367_RS10880.
- CTP + trdrd -> H2O + dCTP + trdox in the cytosol. 2'-Deoxyuridine 5'-triphosphate:oxydized-thioredoxin 2'-oxidoreductase (EC 1.17.4.2), no gene assigned.
- NADPH + H+ + trdox <-> NADP + trdrd in the cytosol. NADPH:oxidized-thioredoxin oxidoreductase (EC 1.6.4.5, 1.8.1.9), encoded by PSE7367_RS14740 and PSE7367_RS11880 and PSE7367_RS07705 and PSE7367_RS09450.
- UTP + trdrd -> H2O + dUTP + trdox in the cytosol. 2'-Deoxyuridine 5'-triphosphate:oxydized-thioredoxin 2'-oxidoreductase (EC 1.17.4.2), no gene assigned.
- ATP + CMP + H+ -> ADP + CDP in the cytosol. ATP:CMP phosphotransferase (EC 2.7.4.14, 2.7.4.25), no gene assigned.

Genes: PSE7367_RS10880, PSE7367_RS13905, PSE7367_RS13545, PSE7367_RS00430, PSE7367_RS09565, PSE7367_RS12830, PSE7367_RS11695, PSE7367_RS14615, PSE7367_RS10730, PSE7367_RS00310, PSE7367_RS15315, PSE7367_RS08420, PSE7367_RS01755, PSE7367_RS17630, PSE7367_RS13015, PSE7367_RS07600, PSE7367_RS04655, PSE7367_RS13985, PSE7367_RS18335, PSE7367_RS07080, PSE7367_RS02665, PSE7367_RS03160, PSE7367_RS14755, PSE7367_RS10720, PSE7367_RS14740, PSE7367_RS11880, PSE7367_RS07705, PSE7367_RS09450